L-arginine biosynthesis in Eubacterium callanderi

Class: Amino-acid biosynthesis. Proteins placed by automatic annotation (unreviewed entries).

Sub-pathway: N(2)-acetyl-L-ornithine from L-glutamate
Step 1 of 4: amino-acid N-acetyltransferase (EC 2.3.1.1); glutamate N-acetyltransferase (EC 2.3.1.35). Genes: argJ (ELI_2180, E3GMV0)
  L-glutamate + acetyl-CoA = N-acetyl-L-glutamate + CoA + H(+) [RHEA:24292]
  N(2)-acetyl-L-ornithine + L-glutamate = N-acetyl-L-glutamate + L-ornithine [RHEA:15349]
Step 2 of 4: acetylglutamate kinase (EC 2.7.2.8). Genes: argB (ELI_2181, E3GNH9)
  N-acetyl-L-glutamate + ATP = N-acetyl-L-glutamyl 5-phosphate + ADP [RHEA:14629]
Step 3 of 4: N-acetyl-gamma-glutamyl-phosphate reductase (EC 1.2.1.38). Genes: argC (ELI_2179, E3GMU9)
  N-acetyl-L-glutamate 5-semialdehyde + phosphate + NADP(+) = N-acetyl-L-glutamyl 5-phosphate + NADPH + H(+) [RHEA:21588]
Step 4 of 4: acetylornithine transaminase (EC 2.6.1.11). Genes: argD (ELI_2182, E3GNI0)
  N(2)-acetyl-L-ornithine + 2-oxoglutarate = N-acetyl-L-glutamate 5-semialdehyde + L-glutamate [RHEA:18049]

Sub-pathway: carbamoyl phosphate from bicarbonate
Step 1 of 1: carbamoyl-phosphate synthase (glutamine-hydrolyzing) (EC 6.3.5.5). Genes: carA (ELI_3886, E3GGM5)
  hydrogencarbonate + L-glutamine + 2 ATP + H2O = carbamoyl phosphate + L-glutamate + 2 ADP + phosphate + 2 H(+) [RHEA:18633]
  L-glutamine + H2O = L-glutamate + NH4(+) [RHEA:15889]
Step 1 of 1: carbamoyl-phosphate synthase (glutamine-hydrolyzing) (EC 6.3.5.5); carbamoyl-phosphate synthase (ammonia) (EC 6.3.4.16). Genes: carB (ELI_3885, E3GGM4)
  hydrogencarbonate + L-glutamine + 2 ATP + H2O = carbamoyl phosphate + L-glutamate + 2 ADP + phosphate + 2 H(+) [RHEA:18633]
  hydrogencarbonate + NH4(+) + 2 ATP = carbamoyl phosphate + 2 ADP + phosphate + 2 H(+) [RHEA:18029]

Sub-pathway: L-arginine from L-ornithine and carbamoyl phosphate
Step 2 of 3: argininosuccinate synthase (EC 6.3.4.5). Genes: argG (ELI_2178, E3GMU8)
  L-citrulline + L-aspartate + ATP = 2-(N(omega)-L-arginino)succinate + AMP + diphosphate + H(+) [RHEA:10932]
Step 3 of 3: argininosuccinate lyase (EC 4.3.2.1). Genes: argH (ELI_2177, E3GMU7)
  2-(N(omega)-L-arginino)succinate = fumarate + L-arginine [RHEA:24020]

Not placed at a step:
Other members. Genes: argR (ELI_2957, E3GEE0)
